GDP-alpha-D-mannose biosynthesis in Lysobacter concretionis Ko07 = DSM 16239

Class: Nucleotide-sugar biosynthesis. Proteins placed by automatic annotation (unreviewed entries).

Sub-pathway: GDP-alpha-D-mannose from alpha-D-mannose 1-phosphate (GTP route)
Step 1 of 1: mannose-1-phosphate guanylyltransferase (EC 2.7.7.13). Genes: N792_01620 (A0A0A0EUY4)
  alpha-D-mannose 1-phosphate + GTP + H(+) = GDP-alpha-D-mannose + diphosphate [RHEA:15229]
